D-erythroascorbate biosynthesis in Puccinia sorghi

Class: Cofactor biosynthesis. Proteins placed by automatic annotation (unreviewed entries).

Other members. Genes: VP01_174g2 (A0A0L6VF17)
